One subsystem of EMBL GEMs Calderihabitans maritimus KKC1, a genome-scale metabolic model of Calderihabitans maritimus KKC1: 23 reactions and 27 genes.
The model file names no subsystems; reactions are grouped by the subsystem or pathway that their identifiers have in BiGG, VMH, KEGG or MetaCyc, so a group may be only a fragment of its pathway.

- L-Aspartate + GTP + IMP => N6-(1,2-Dicarboxyethyl)-AMP + GDP + 2 H+ + Phosphate in the cytosol. Adenylosuccinate synthase (EC 6.3.4.4), encoded by WP_088554797.1.
- N6-(1,2-Dicarboxyethyl)-AMP <=> AMP + Fumarate in the cytosol. Adenylsuccinate lyase (EC 4.3.2.2), encoded by WP_088553584.1 or WP_088554077.1.
- (S)-2-[5-Amino-1-(5-phospho-D-ribosyl)imidazole-4-carboxamido]succinate <=> 5-Amino-1-(5-Phospho-D-ribosyl)imidazole-4-carboxamide + Fumarate in the cytosol. Adenylosuccinate lyase (EC 4.3.2.2), encoded by WP_088553584.1 or WP_088554077.1.
- 10-Formyltetrahydrofolate + 5-Amino-1-(5-Phospho-D-ribosyl)imidazole-4-carboxamide <=> 5-Formamido-1-(5-phospho-D-ribosyl)imidazole-4-carboxamide + 5,6,7,8-Tetrahydrofolate in the cytosol. Phosphoribosylaminoimidazolecarboxamide formyltransferase (EC 2.1.2.3), encoded by WP_088553577.1.
- H2O + IMP <=> 5-Formamido-1-(5-phospho-D-ribosyl)imidazole-4-carboxamide in the cytosol. IMP cyclohydrolase (EC 3.5.4.10), encoded by WP_088553577.1.
- 10-Formyltetrahydrofolate + N1-(5-Phospho-D-ribosyl)glycinamide <=> N2-Formyl-N1-(5-phospho-D-ribosyl)glycinamide + H+ + 5,6,7,8-Tetrahydrofolate in the cytosol. Phosphoribosylglycinamide formyltransferase (EC 2.1.2.2), encoded by WP_088553612.1.
- ATP + N2-Formyl-N1-(5-phospho-D-ribosyl)glycinamide + L-Glutamine + H2O => ADP + 2-(Formamido)-N1-(5-phospho-D-ribosyl)acetamidine + L-Glutamate + H+ + Phosphate in the cytosol. Phosphoribosylformylglycinamidine synthase (EC 6.3.5.3), encoded by WP_088553581.1.
- ATP + 2-(Formamido)-N1-(5-phospho-D-ribosyl)acetamidine => ADP + 5-amino-1-(5-phospho-D-ribosyl)imidazole + 2 H+ + Phosphate in the cytosol. Phosphoribosylaminoimidazole synthase (EC 6.3.3.1), encoded by WP_088553578.1.
- 5-amino-1-(5-phospho-D-ribosyl)imidazole + ATP + Bicarbonate => 5-phosphoribosyl-5-carboxyaminoimidazole + ADP + H+ + Phosphate in the cytosol. Phosphoribosylaminoimidazole carboxylase (EC 6.3.4.18), encoded by WP_088552617.1.
- 5-amino-1-(5-phospho-D-ribosyl)imidazole-4-carboxylate <=> 5-phosphoribosyl-5-carboxyaminoimidazole in the cytosol. Phosphoribosylaminoimidazole carboxylase (mutase rxn) (EC 5.4.99.18), encoded by WP_088552617.1.
- L-Aspartate + Carbamoyl phosphate => N-Carbamoyl-L-aspartate + H+ + Phosphate in the cytosol. Aspartate carbamoyltransferase (EC 2.1.3.2), encoded by WP_088553938.1.
- (S)-Dihydroorotate + H2O <=> N-Carbamoyl-L-aspartate + H+ in the cytosol. Dihydroorotase (EC 3.5.2.3), encoded by WP_088553843.1 or WP_088553939.1.
- ATP + L-Glutamine + H2O + UTP => ADP + CTP + L-Glutamate + 2 H+ + Phosphate in the cytosol. CTP synthase (glutamine) (EC 6.3.4.2), encoded by WP_088554845.1.
- (S)-Dihydroorotate + Menaquinone 8 => Menaquinol 8 + Orotate in the cytosol. Dihydroorotic acid (menaquinone-8), encoded by WP_088553942.1 and WP_088553943.1.
- Orotidine 5'-phosphate + Diphosphate <=> Orotate + 5-Phospho-alpha-D-ribose 1-diphosphate in the cytosol. Orotate phosphoribosyltransferase (EC 2.4.2.10), encoded by WP_088555016.1.
- L-Glutamine + H2O + 5-Phospho-alpha-D-ribose 1-diphosphate => L-Glutamate + Diphosphate + 5-Phospho-beta-D-ribosylamine in the cytosol. Glutamine phosphoribosyldiphosphate amidotransferase (EC 2.4.2.14), encoded by WP_088553579.1.
- ATP + Glycine + 5-Phospho-beta-D-ribosylamine <=> ADP + N1-(5-Phospho-D-ribosyl)glycinamide + H+ + Phosphate in the cytosol. Phosphoribosylglycinamide synthase (EC 6.3.4.13), encoded by WP_088553576.1.
- H2O + IMP + NAD+ => H+ + NADH + Xanthosine 5'-phosphate in the cytosol. IMP dehydrogenase (EC 1.1.1.205), encoded by WP_088552960.1 or WP_088553065.1 or WP_088553794.1 or WP_088554246.1.
- ATP + Ammonium + Xanthosine 5'-phosphate => AMP + GMP + 2 H+ + Diphosphate in the cytosol. GMP synthase (EC 6.3.5.2), encoded by WP_088552618.1 or WP_088553588.1.
- DATP + GMP <=> DADP + GDP in the cytosol. Guanylate kinase  GMPdATP (EC 2.7.4.8), encoded by WP_088555018.1.
- ATP + L-Glutamine + H2O + Xanthosine 5'-phosphate => AMP + L-Glutamate + GMP + 2 H+ + Diphosphate in the cytosol. GMP synthase (EC 6.3.5.2), encoded by WP_088552618.1 or WP_088553588.1.
- H+ + Orotidine 5'-phosphate => CO2 + UMP in the cytosol. Orotidine-5'-phosphate decarboxylase (EC 4.1.1.23), encoded by WP_088554971.1.
- 5-amino-1-(5-phospho-D-ribosyl)imidazole-4-carboxylate + L-Aspartate + ATP => (S)-2-[5-Amino-1-(5-phospho-D-ribosyl)imidazole-4-carboxamido]succinate + ADP + H+ + Phosphate in the cytosol. Phosphoribosylaminoimidazolesuccinocarboxamide synthase (EC 6.3.2.6), encoded by WP_088552691.1 or WP_088553583.1.

Genes: WP_088553584.1, WP_088554077.1, WP_088554797.1, WP_088553577.1, WP_088552617.1, WP_088553938.1, WP_088554845.1, WP_088553942.1, WP_088553943.1, WP_088553843.1, WP_088553939.1, WP_088553612.1, WP_088555018.1, WP_088553579.1, WP_088552618.1, WP_088553588.1, WP_088552960.1, WP_088553065.1, WP_088553794.1, WP_088554246.1, WP_088554971.1, WP_088555016.1, WP_088553576.1, WP_088553578.1, WP_088552691.1, WP_088553583.1, WP_088553581.1

Subsystem: Purine and Pyrimidine Biosynthesis